superpathway of geranylgeranyldiphosphate biosynthesis I (via mevalonate)

Organism: Kalanchoe fedtschenkoi
Source: KfedtschenkoiCyc enzyme list, placed on PMN pathways by enzyme name (computationally predicted pathway/genome database)

Identifier: PWY-5910
Synonyms: GGPP biosynthesis
Pathway class: Diterpenoid Biosynthesis; Geranylgeranyl Diphosphate Biosynthesis
Sub-pathways: geranylgeranyl diphosphate biosynthesis; trans, trans-farnesyl diphosphate biosynthesis; mevalonate pathway I
Linked pathways: geranylgeranyl diphosphate -> geranylgeranyl diphosphate + a protein that ends with a CaaL sequence => a geranylgeranylated protein that ends with a CaaL sequence + diphosphate -> geranylgeranyl diphosphate + a protein that ends with a CaaL sequence => a geranylgeranylated protein that ends with a CaaL sequence + diphosphate
Evidence in the reference record: computational

Summary (from the reference record of this pathway):
Geranylgeranyl diphosphate (also known as geranylgeranyl pyrophosphate, or GGPP) is a crucial compound involved in the biosynthesis of a number of classes of metabolites and geranylgeranyl diphosphate is also used in posttranslational modifications of proteins (geranylgeranylation) which is important for membrane adhesion as well as the function of some proteins [PMID 11500541, 16183844]. In Arabidopsis, GGPP can be made in the cytosol, via mevalonate (depicted in this pathway), or in the plastid, via MEP, (shown in superpathway of geranylgeranyl diphosphate biosynthesis II (via MEP)). The GGPP made in these different locations has different fates. In plants, cytosolic GGPP is mainly used in the geranylgeranylation of proteins [PMID 12427975]. The GGPP synthesized in the plastids is an intermediate in the biosynthesis of essentail compounds such as chlorophylls, carotenoids, tocopherols, plastoquinones, and gibberellins [PMID 12427975], as well as a variety of secondary metabolites. GGPP may be synthesized from (2E,6E)-farnesyl diphosphate either by dedicated enzymes, such as the farnesyltranstransferase of Saccharomyces cerevisiae S288C, or by the action of polyprenyl transferases such as the solanesyl diphosphate synthase from Rhodobacter capsulatus or octaprenyl diphosphate synthase from Escherichia coli K12. It should be noted that the building blocks for (2E,6E)-farnesyl diphosphate are synthesized in different organisms by different pathways. While most eukaryotes and some bacteria use the mevalonate pathway I, most bacteria, as well as green algae utilize the methylerythritol phosphate pathway I (as described in the two superpathways superpathway of geranylgeranyldiphosphate biosynthesis I (via mevalonate) and superpathway of geranylgeranyl diphosphate biosynthesis II (via MEP)).

Reactions in order:
[trans, trans-farnesyl diphosphate biosynthesis]
1. prenyl diphosphate <=> 3-methylbut-3-en-1-yl diphosphate (EC 5.3.3.2; IPPISOM-RXN)
   enzyme: isopentenyl-diphosphate Delta-isomerase, encoded by Kaladp0055s0452, Kaladp1222s0026, Kaladp0048s0713
2. prenyl diphosphate + 3-methylbut-3-en-1-yl diphosphate => geranyl diphosphate + diphosphate (EC 2.5.1.1; GPPSYN-RXN)
   enzyme: geranyl diphosphate synthase, encoded by Kaladp0840s0029, Kaladp0073s0083, Kaladp0008s0810, Kaladp0068s0320, Kaladp0089s0126, Kaladp0089s0129
3. geranyl diphosphate + 3-methylbut-3-en-1-yl diphosphate => (2E,6E)-farnesyl diphosphate + diphosphate (EC 2.5.1.10; FPPSYN-RXN)
   enzyme: farnesyl diphosphate synthase, encoded by Kaladp0073s0083, Kaladp0068s0320, Kaladp0089s0128, Kaladp0089s0126, Kaladp0089s0129
   follows step 1
[geranylgeranyl diphosphate biosynthesis]
4. (2E,6E)-farnesyl diphosphate + 3-methylbut-3-en-1-yl diphosphate => geranylgeranyl diphosphate + diphosphate (EC 2.5.1.29; FARNESYLTRANSTRANSFERASE-RXN)
   enzyme: geranylgeranyl diphosphate synthase, encoded by Kaladp0008s0013, Kaladp0043s0002, Kaladp0016s0220, Kaladp0024s0893, Kaladp0093s0012, Kaladp0060s0105
[mevalonate pathway I]
5. 2 acetyl-CoA <=> acetoacetyl-CoA + coenzyme A (EC 2.3.1.16, 2.3.1.9; ACETYL-COA-ACETYLTRANSFER-RXN)
   enzyme: acetyl-CoA acetyltransferase, encoded by Kaladp0042s0247, Kaladp0033s0309
6. acetoacetyl-CoA + H2O + acetyl-CoA => H+ + coenzyme A + (S)-3-hydroxy-3-methylglutaryl-CoA (EC 2.3.3.10; HYDROXYMETHYLGLUTARYL-COA-SYNTHASE-RXN)
   enzyme: hydroxymethyl glutaryl-CoA synthase, encoded by Kaladp0008s0061, Kaladp0079s0085
7. 2 H+ + 2 NADPH + (S)-3-hydroxy-3-methylglutaryl-CoA <=> 2 NADP+ + coenzyme A + (R)-mevalonate (EC 1.1.1.34; 1.1.1.34-RXN)
   enzyme: hydroxymethylglutaryl-CoA reductase, encoded by Kaladp0016s0071, Kaladp0055s0059, Kaladp0092s0092, Kaladp0001s0082
8. (R)-mevalonate + ATP <=> H+ + (R)-5-phosphomevalonate + ADP (EC 2.7.1.36; MEVALONATE-KINASE-RXN)
   enzyme: mevalonate kinase, encoded by Kaladp0577s0026
9. (R)-5-phosphomevalonate + ATP <=> (R)-mevalonate diphosphate + ADP (EC 2.7.4.2; PHOSPHOMEVALONATE-KINASE-RXN)
   enzyme: phosphomevalonate kinase, encoded by Kaladp0048s0666
10. (R)-mevalonate diphosphate + ATP => phosphate + CO2 + 3-methylbut-3-en-1-yl diphosphate + ADP (EC 4.1.1.33; DIPHOSPHOMEVALONTE-DECARBOXYLASE-RXN)
   enzyme: diphosphomevalonate decarboxylase, encoded by Kaladp0101s0303, Kaladp0024s0260, Kaladp0039s0185

Genes (29): Kaladp0055s0452, Kaladp1222s0026, Kaladp0048s0713, Kaladp0840s0029, Kaladp0073s0083, Kaladp0008s0810, Kaladp0068s0320, Kaladp0089s0126, Kaladp0089s0129, Kaladp0089s0128, Kaladp0008s0013, Kaladp0043s0002, Kaladp0016s0220, Kaladp0024s0893, Kaladp0093s0012, Kaladp0060s0105, Kaladp0042s0247, Kaladp0033s0309, Kaladp0008s0061, Kaladp0079s0085, Kaladp0016s0071, Kaladp0055s0059, Kaladp0092s0092, Kaladp0001s0082, Kaladp0577s0026, Kaladp0048s0666, Kaladp0101s0303, Kaladp0024s0260, Kaladp0039s0185
